Organism: Zea mays
Source: MaizeCyc Gramene table (computationally predicted pathway/genome database)
The source copy stores no step order; order and directions below are inferred from shared metabolites.

Reactions in order:
1. 2 geranylgeranyl diphosphate => prephytoene diphosphate + diphosphate (EC 2.5.1.32)
   enzyme: Phytoene synthase, encoded by GBWI-61910, GBWI-61606
   enzyme: phytoene synthase, encoded by GBWI-57373
2. prephytoene diphosphate <=> 15-cis-phytoene + diphosphate (EC 2.5.1.32)
   enzyme: Phytoene synthase, encoded by GBWI-61910, GBWI-61606
   enzyme: phytoene synthase, encoded by GBWI-57373
3. 15-cis-phytoene + 2 plastoquinone => 9,15,9'-tri-cis-ζ-carotene + 2 plastoquinol (EC 1.3.5.5)
   enzyme: phytoene dehydrogenase  (PDS), encoded by GBWI-82723
4. 9,15,9'-tri-cis-ζ-carotene <=> 9,9'-di-cis-ζ-carotene (EC 5.2.1.12; spontaneous)
   enzyme: Carotenoid isomerase 2, encoded by GBWI-81692
   enzyme: Carotenoid isomerase 1, encoded by GBWI-72101

Genes (6): GBWI-61910, GBWI-61606, GBWI-57373, GBWI-82723, GBWI-81692, GBWI-72101

Pathway name: trans-lycopene biosynthesis II (plants)

Identifier: PWY-6475
Pathway class: Lycopene Biosynthesis
Linked pathways: geranylgeranyl diphosphate -> geranylgeranyldiphosphate biosynthesis
Evidence in the reference record: computational

Summary (from the reference record of this pathway):
General Background all-trans-lycopene is a bright red carotenoid pigment and phytochemical found in many photosynthetic organisms. Its name is derived from the name of the tomato plant, Solanum lycopersicum, in which it is found in large amounts. all-trans-lycopene is an important intermediate in the biosynthesis of many carotenoids, which are responsible for pigmentation, photosynthesis, and photo-protection in plants, algae, and other photosynthetic organisms. About This Pathway The first committed step of carotenoid biosynthesis is that of the formation of 15-cis-phytoene from all-trans-geranyl-geranyl diphosphate. This conversion is in fact a two-step reaction catalyzed by the enzyme phytoene synthase. Bacteria and plants differ in their conversion of 15-cis-phytoene to all-trans-lycopene. This pathway describes the pathway found in plant and cyanobacteria, while the bacterial pathway is described in trans-lycopene biosynthesis I (bacteria). The first committed step of carotenoid biosynthesis is that of the formation of 15-cis-phytoene from all-trans-geranyl-geranyl diphosphate. This conversion is in fact a two-step reaction catalyzed by the enzyme phytoene synthase. In plants 15-cis-phytoene then undergoes a series of four desaturation reactions leading to the formation of all-trans-lycopene via 9,15,9'-tri-cis-ζ-carotene, 9,9'-di-cis-ζ-carotene and prolycopene. To catalyze this transofrmation, plants and cyanobacteria require two phylogenetically related desaturases and two isomerases, encoded by PDS, Z-ISO, ZDS and CRTISO. The first desaturase, phytoene desaturase (PDS), removes two hydrogens and introduces trans double bonds at 11 and 11', along with a cis bond at the 9 and 9' double bond positions, producing 9,15,9'-tri-cis-ζ-carotene which is isomerized at the 15-cis double bond to 9,9'-di-cis-ζ-carotene by ζ-carotene isomerase (Z-ISO). The downstream steps in the pathway are still under investigation. In one proposed route for all-trans-lycopene formation, the second desaturase, ζ-carotene desaturase (ZDS), removes two hydrogens and introduces cis double bonds at the 7 and 7' positions, leading to formation of conjugated cis double bonds at 7,9 and 7', 9'. Finally, the second isomerase, carotene isomerase (CRTISO), isomerizes the cis double bonds at 7,9 and 7', 9', producing all-trans-lycopene [PMID 18948076, 20335404]. The accumulation of prolycopene in tangerine tomato mutants [PMID 15557094], as well as the biochemical activities tested for CRTISO and ZDS support the existence of this branch of the pathway [PMID 18948076, 15557094]. However, in vitro enzymatic assays reveal that carotene isomerase (CRTISO) can also act directly on 7,9,9'-cis-neurosporene indicating that an isomerization of this intermediate might precede the second desaturation. If this is the case, then the following reaction from 9'-cis-neurosporene to 7',9'-cis-lycopene would be expected to be catalyzed by a ZDS enzyme. The final proposed step in this pathway has not been experimentally verified but researchers hypothesize that CRTISO would catalyze this alternate reaction that leads to the production of all-trans-lycopene [PMID 15557094]. Additional assays revealed that plants use oxidized plastoquinones as electron acceptors in the desaturation sequence. Further research will be required to determine whether different plant species use one or more of these alternative routes for producing all-trans-lycopene in vivo.
